A KEGG organism pathway
Organism: Paracoccus methylovorus (Prokaryotes > Bacteria > Alphaproteobacteria > Paracoccus)
Derived from the reference map by orthology, which does not show that the pathway is active here.

[Genes]
  JWJ88_13780: D-alanine--D-alanine ligase [K01921; EC 6.3.2.4]
  alr (JWJ88_16895): alanine racemase [K01775; EC 5.1.1.1]
  murF (JWJ88_02120): UDP-N-acetylmuramoyl-tripeptide--D-alanyl-D-alanine ligase [K01929; EC 6.3.2.10]
  JWJ88_02125: phospho-N-acetylmuramoyl-pentapeptide-transferase [K01000; EC 2.7.8.13]
  JWJ88_13755: UDP-N-acetylglucosamine--N-acetylmuramyl-(pentapeptide) pyrophosphoryl-undecaprenol N-acetylglucosamine transferase [K02563; EC 2.4.1.227]

Name of this pathway: Vancomycin resistance - Paracoccus methylovorus
KEGG pathway pmeh01502
Class: Human Diseases > Drug resistance: antimicrobial
